Escherichia coli CRE1493

Carbohydrate-active enzymes of this genome, by CAZy family (locus or protein name [GenBank protein]).
Taxonomy ID: 562
Lineage: cellular organisms; Bacteria; Pseudomonadati; Pseudomonadota; Gammaproteobacteria; Enterobacterales; Enterobacteriaceae; Escherichia
Glycoside Hydrolases (GH) in 55 proteins; GlycosylTransferases (GT) in 45 proteins; Carbohydrate Esterases (CE) in 6 proteins; Carbohydrate-Binding Modules (CBM) in 9 proteins

GH1 (3): BVL38_04975 [AUL62326.1]; BVL38_06055 [AUL66050.1]; BVL38_25470 [AUL65978.1]
GH2 (3): BVL38_12075 [AUL63598.1]; BVL38_18975 (LacZ) [AUL64839.1]; BVL38_03505 [AUL62066.1]
GH3 (2): BVL38_14855 [AUL64091.1]; BVL38_08960 [AUL63048.1]
GH4 (4): BVL38_00110 (fragment) [AUL61445.1]; BVL38_00105 (fragment) [AUL61444.1]; BVL38_22960 [AUL65540.1]; BVL38_11415 [AUL63478.1]
GH8 (1): BVL38_01025 (fragment) [AUL61612.1]
GH13 (4): BVL38_00780 [AUL61568.1]; BVL38_10350 [AUL63283.1]; BVL38_13420 [AUL63841.1]; BVL38_22285 [AUL65420.1]
GH23 (5): BVL38_14125 (EmtA) [AUL63963.1]; BVL38_06755 [AUL62639.1]; BVL38_04640 [AUL62264.1]; BVL38_21420 [AUL65273.1]; BVL38_26850 [AUL66496.1]
GH23+CBM50+CBM50 (1): BVL38_20245 [AUL65059.1]
GH24 (2): BVL38_14600 [AUL64044.1]; BVL38_27345 [AUL66490.1]
GH25 (1): BVL38_09115 [AUL63077.1]
GH31 (2): BVL38_00285 [AUL61476.1]; BVL38_24655 [AUL65839.1]
GH32 (2): BVL38_07760 [AUL62826.1]; BVL38_27605 [AUL66540.1]
GH36 (1): BVL38_27615 [AUL66542.1]
GH37 (2): BVL38_14105 (TreA) [AUL63959.1]; BVL38_01100 (TreF) [AUL61626.1]
GH38 (1): BVL38_16905 [AUL64466.1]
GH63 (1): BVL38_03485 [AUL62062.1]
GH65 (1): BVL38_13385 [AUL63835.1]
GH73 (1): BVL38_14995 [AUL64119.1]
GH77 (1): BVL38_01645 [AUL61725.1]
GH102 (1): BVL38_05560 [AUL62424.1]
GH103 (1): BVL38_06135 [AUL62536.1]
GH104 (2): BVL38_24330 [AUL65780.1]; BVL38_19825 [AUL64984.1]
GH186 (2): BVL38_15170 (MdoG) [AUL66126.1]; BVL38_12960 (MdoD) [AUL63758.1]
GHnc (6): BVL38_00785 [AUL61569.1]; BVL38_09925 [AUL63213.1]; BVL38_25780 [AUL66230.1]; BVL38_27530 [AUL66530.1]; BVL38_26105 [AUL66284.1]; BVL38_14905 [AUL64101.1]
GT2 (8): BVL38_15305 [AUL64176.1]; BVL38_09370 [AUL63121.1]; BVL38_09350 [AUL63117.1]; BVL38_15165 [AUL64152.1]; BVL38_08275 [AUL62923.1]; BVL38_00495 [AUL61517.1]; BVL38_01015 (BcsA) [AUL61610.1]; BVL38_18875 [AUL64822.1]
GT4 (10): BVL38_09470 [AUL63137.1]; BVL38_17845 [AUL64631.1]; BVL38_00420 [AUL61502.1]; BVL38_17825 [AUL64628.1]; BVL38_22025 [AUL65373.1]; BVL38_00435 [AUL61505.1]; BVL38_09375 [AUL63122.1]; BVL38_00460 [AUL61510.1]; BVL38_17830 [AUL66142.1]; BVL38_09465 [AUL66072.1]
GT4+GT4+GT4 (1): BVL38_09460 [AUL63136.1]
GT5 (1): BVL38_01580 [AUL61712.1]
GT8 (3): BVL38_00430 [AUL61504.1]; BVL38_00445 [AUL61507.1]; BVL38_00440 [AUL61506.1]
GT9 (3): BVL38_00470 [AUL61512.1]; BVL38_00415 [AUL61501.1]; BVL38_00475 [AUL61513.1]
GT19 (1): BVL38_20395 [AUL65083.1]
GT20 (1): BVL38_10525 [AUL63313.1]
GT26 (1): BVL38_25105 [AUL65915.1]
GT28 (1): BVL38_20885 [AUL65176.1]
GT30 (1): BVL38_00410 [AUL61500.1]
GT35 (2): BVL38_01585 [AUL61713.1]; BVL38_01640 [AUL61724.1]
GT51 (4): BVL38_06960 [AUL62679.1]; BVL38_02795 [AUL61936.1]; BVL38_01765 [AUL61747.1]; BVL38_20570 [AUL65117.1]
GT56 (1): BVL38_25115 [AUL65917.1]
GT73 (1): BVL38_00455 [AUL61509.1]
GT83 (1): BVL38_08260 [AUL62920.1]
GT119 (2): BVL38_17430 [AUL64555.1]; BVL38_20890 [AUL65177.1]
GT120 (1): BVL38_25110 [AUL65916.1]
GT121 (1): BVL38_00465 [AUL61511.1]
GTnc+GTnc (1): BVL38_17815 [AUL64626.1]
CE4+GH153 (1): BVL38_15300 (PgaB) [AUL64175.1]
CE8 (1): BVL38_16680 [AUL64430.1]
CE9 (2): BVL38_03190 [AUL62006.1]; BVL38_17225 [AUL64523.1]
CE11 (1): BVL38_20855 [AUL65170.1]
CEnc (1): BVL38_21825 [AUL65341.1]
CBM5+CBM5+CBM5+CBM5+CBM5+GH18 (1): BVL38_02075 [AUL61807.1]
CBM34+GH13 (1): BVL38_18650 [AUL64781.1]
CBM48+GH13 (2): BVL38_01570 [AUL61710.1]; BVL38_01565 [AUL61709.1]
CBM50 (4): BVL38_05920 (NlpD) [AUL62495.1]; BVL38_05165 [AUL62362.1]; BVL38_10725 [AUL63349.1]; BVL38_06320 [AUL62567.1]